Organism: Oryza sativa Japonica Group
Source: MapMan bin assignment (MapMan store resource 541)

Genes assigned to this bin (1):
- LOC4330474 (carbamoyl-phosphate synthase small chain, chloroplastic-like)

MapMan bin: Amino acid metabolism > glutamate group amino acid biosynthesis > glutamate-derived amino acids > arginine > carbamoyl phosphate synthetase heterodimer > small subunit
Identifier: 4.1.1.2.1.2
Parent bin: Amino acid metabolism > glutamate group amino acid biosynthesis > glutamate-derived amino acids > arginine > carbamoyl phosphate synthetase heterodimer
